Valine, leucine and isoleucine degradation - Methanotorris igneus
KEGG pathway mig00280
Organism: Methanotorris igneus (Prokaryotes > Archaea > Methanobacteriota > Methanotorris)
Derived from the reference map by orthology, which does not show that the pathway is active here.
Only part of this genome's gene assignments is listed here.
Class: Metabolism > Amino acid metabolism

## Reactions
- Acetyl-CoA <=> Acetoacetyl-CoA. 2 Acetyl-CoA <=> CoA + Acetoacetyl-CoA (R00238, EC 2.3.1.9). Catalysed by acetyl-CoA C-acetyltransferase: Metig_1443.
